Gravitropism under normal or artificial gravity environments

Organism: Eucalyptus grandis
Source: Plant Reactome R-EGR-9826798; GO: gravitropism (GO:0009630)

Inferred computationally, by protein orthology, from the curated rice pathway; names of forms and residue numbers follow that pathway's proteins.

Part of: Responses to stimuli: abiotic stimuli and stresses
Child pathways:
- Regulation of seed germination and coleoptile growth under submergence and normal gravity environment
- Root gravitropism
- Shoot gravitropism: development, growth, and architecture of shoot in response to gravity

Genes (sub-pathways included) (172): EUGRSUZ_A00988, EUGRSUZ_A02821, EUGRSUZ_A02823, EUGRSUZ_B03259, EUGRSUZ_C00078, EUGRSUZ_C03089, EUGRSUZ_D00053, EUGRSUZ_D00726, EUGRSUZ_E01593, EUGRSUZ_E01616, EUGRSUZ_E01626, EUGRSUZ_E03793, EUGRSUZ_E04120, EUGRSUZ_E041212, EUGRSUZ_G01815, EUGRSUZ_G01828, EUGRSUZ_K01307, EUGRSUZ_K01802, EUGRSUZ_K01803, EUGRSUZ_K01828, EUGRSUZ_L00275, EUGRSUZ_L00600, EUGRSUZ_L017712, LOC104414641, LOC104414672, LOC104414754, LOC104415501, LOC104415512, LOC104415534, LOC104415579, LOC104415758, LOC104416288, LOC104418847, LOC104419059, LOC104419346, LOC104419371, LOC104419765, LOC104420017, LOC104420521, LOC104420964, LOC104420993, LOC104421071, LOC104421100, LOC104421229, LOC104421368, LOC104421453, LOC104421639, LOC104421789, LOC104421995, LOC104422514, LOC104423229, LOC104424232, LOC104424234, LOC104424284, LOC104424304, LOC104424356, LOC104424364, LOC104424479, LOC104424514, LOC104424537, LOC104424608, LOC104424626, LOC104424658, LOC104424998, LOC104425190, LOC104425468, LOC104426023, LOC104426626, LOC104426633, LOC104426683, LOC104426958, LOC104429840, LOC104430045, LOC104430936, LOC104431214, LOC104431568, LOC104432339, LOC104432439, LOC104432768, LOC104432832, LOC104433225, LOC104433302, LOC104434050, LOC104434186, LOC104434196, LOC104434716, LOC104435850, LOC104435877, LOC104436317, LOC104436388, LOC104436500, LOC104436535, LOC104437505, LOC104437598, LOC104437647, LOC104437651, LOC104437652, LOC104437781, LOC104438169, LOC104438195, LOC104438323, LOC104439453, LOC104439926, LOC104440812, LOC104441087, LOC104441404, LOC104441616, LOC104441939, LOC104442151, LOC104442163, LOC104442316, LOC104442318, LOC104443140, LOC104443141, LOC104443380, LOC104443936, LOC104443944, LOC104443982, LOC104444119, LOC104444180, LOC104444444, LOC104444454, LOC104444457, LOC104444460, LOC104444461, LOC104444462, LOC104444465, LOC104444960, LOC104445533, LOC104445538, LOC104445539, LOC104445761, LOC104445996, LOC104447808, LOC104447887, LOC104448065, LOC104448339, LOC104448733, LOC104448777, LOC104448803, LOC104448922, LOC104449076, LOC104449110, LOC104449118, LOC104449126, LOC104449135, LOC104449143, LOC104449152, LOC104449170, LOC104449175, LOC104449181, LOC104449198, LOC104449264, LOC104449316, LOC104449810, LOC104450071, LOC104450243, LOC104450254, LOC104450351, LOC104450602, LOC104450623, LOC104453364, LOC104453687, LOC104453797, LOC104454016, LOC104454143, LOC104455532, LOC104456270, LOC104456734, LOC104456849, LOC104456860, LOC104456932
Oryza sativa Japonica Group genes: CPK13, CPK5, RBOHE, RBOHF